Hexose metabolism in Oreochromis niloticus

Class: Carbohydrate metabolism. Proteins placed by automatic annotation (unreviewed entries).

Member: aldose 1-epimerase (EC 5.1.3.3). Genes: galm (I3K610)
  alpha-D-glucose = beta-D-glucose [RHEA:10264]
  alpha-D-galactose = beta-D-galactose [RHEA:28675]
Member: hexokinase (EC 2.7.1.1); glucokinase (EC 2.7.1.2). Genes: hki (I3IUF1), gck (I3KA33), LOC100690676 (I3KHQ9), LOC100693640 (I3KK26)
  D-glucose + ATP = D-glucose 6-phosphate + ADP + H(+) [RHEA:17825]
  a D-hexose + ATP = a D-hexose 6-phosphate + ADP + H(+) [RHEA:22740]
Member: hexokinase (EC 2.7.1.1); glucokinase (EC 2.7.1.2). Genes: hk2 (I3KFQ2), LOC100712396 (I3KL20), gck (A0A669B0H4), LOC100693640 (A0A669BSG5), hki (A0A669E6X9)
  D-glucose + ATP = D-glucose 6-phosphate + ADP + H(+) [RHEA:17825]
  a D-hexose + ATP = a D-hexose 6-phosphate + ADP + H(+) [RHEA:22740]
  D-fructose + ATP = D-fructose 6-phosphate + ADP + H(+) [RHEA:16125]
Member: hexokinase (EC 2.7.1.1); glucokinase (EC 2.7.1.2). Genes: gck (A0A669B6D3)
  D-glucose + ATP = D-glucose 6-phosphate + ADP + H(+) [RHEA:17825]
  a D-hexose + ATP = a D-hexose 6-phosphate + ADP + H(+) [RHEA:22740]
  D-fructose + ATP = D-fructose 6-phosphate + ADP + H(+) [RHEA:16125]
  D-mannose + ATP = D-mannose 6-phosphate + ADP + H(+) [RHEA:11028]
